Pathway: Phenylalanine metabolism - Nissabacter sp. SGAir0207
KEGG pathway nig00360
Organism: Nissabacter sp. SGAir0207 (Prokaryotes > Bacteria > Enterobacteria > Nissabacter)
Projected from a reference pathway through KEGG orthologs, so not all of it need apply to this organism.
Class: Metabolism > Amino acid metabolism

[Reactions]
  Phenylpyruvate <=> L-Phenylalanine. L-Phenylalanine + 2-Oxoglutarate <=> Phenylpyruvate + L-Glutamate (R00694, EC 2.6.1.1, 2.6.1.57, 2.6.1.9). Catalysed by aspartate aminotransferase: C1N62_10735; histidinol-phosphate aminotransferase: hisC (C1N62_22200), C1N62_06465; aromatic-amino-acid transaminase: C1N62_15700.
  D-Phenylalanine => Phenylpyruvate. D-Phenylalanine + H2O + Quinone <=> Phenylpyruvate + Ammonia + Hydroquinone (R01374, EC 1.4.5.1). Catalysed by D-amino-acid dehydrogenase: C1N62_07795.
  Phenylacetaldehyde <=> Phenylacetic acid. Phenylacetaldehyde + NAD+ + H2O <=> Phenylacetic acid + NADH + H+ (R02536, EC 1.2.1.39). Catalysed by phenylacetaldehyde dehydrogenase: C1N62_19320.
  2-Phenylacetamide => Phenylacetic acid. 2-Phenylacetamide + H2O <=> Phenylacetic acid + Ammonia (R02540, EC 3.5.1.4). Catalysed by amidase: C1N62_18780.
  L-Phenylalanine => N-Acetyl-L-phenylalanine. Acetyl-CoA + L-Phenylalanine <=> CoA + N-Acetyl-L-phenylalanine (R00693, EC 2.3.1.53). Catalysed by L-phenylalanine/L-methionine N-acetyltransferase: C1N62_00740.
